L-methionine biosynthesis via de novo pathway in Chitinophaga ginsengisegetis

Class: Amino-acid biosynthesis. Proteins placed by automatic annotation (unreviewed entries).

Sub-pathway: L-homocysteine from O-succinyl-L-homoserine
Step 1 of 1. Genes: metZ (SAMN05660461_0026, A0A1T5N2C0)
  O-succinyl-L-homoserine + hydrogen sulfide = L-homocysteine + succinate [RHEA:27826]

Sub-pathway: L-homoserine from L-aspartate
Step 1 of 3: aspartate kinase (EC 2.7.2.4). Genes: SAMN05660461_0800 (A0A1T5N934), SAMN05660461_3413 (A0A1T5P0Y4)
  L-aspartate + ATP = 4-phospho-L-aspartate + ADP [RHEA:23776]
Step 1 of 3: aspartate kinase (EC 2.7.2.4); homoserine dehydrogenase (EC 1.1.1.3). Genes: SAMN05660461_0829 (A0A1T5NA36)
  L-aspartate + ATP = 4-phospho-L-aspartate + ADP [RHEA:23776]
  L-homoserine + NAD(+) = L-aspartate 4-semialdehyde + NADH + H(+) [RHEA:15757]
  L-homoserine + NADP(+) = L-aspartate 4-semialdehyde + NADPH + H(+) [RHEA:15761]
Step 2 of 3: aspartate-semialdehyde dehydrogenase (EC 1.2.1.11). Genes: asd (SAMN05660461_4448, A0A1T5P7E3)
  L-aspartate 4-semialdehyde + phosphate + NADP(+) = 4-phospho-L-aspartate + NADPH + H(+) [RHEA:24284]
Step 3 of 3: homoserine dehydrogenase (EC 1.1.1.3). Genes: SAMN05660461_1732 (A0A1T5NIK8)
  L-homoserine + NADP(+) = L-aspartate 4-semialdehyde + NADPH + H(+) [RHEA:15761]

Sub-pathway: L-methionine from L-homocysteine (MetE route)
Step 1 of 1: 5-methyltetrahydropteroyltriglutamate--homocysteine S-methyltransferase (EC 2.1.1.14). Genes: metE (SAMN05660461_1435, A0A1T5NGQ6), metE (SAMN05660461_3112, A0A1T5NYB9)
  5-methyltetrahydropteroyltri-L-glutamate + L-homocysteine = tetrahydropteroyltri-L-glutamate + L-methionine [RHEA:21196]

Sub-pathway: O-acetyl-L-homoserine from L-homoserine
Step 1 of 1: homoserine O-acetyltransferase (EC 2.3.1.31). Genes: metXA (SAMN05660461_0028, A0A1T5N2C7)
  L-homoserine + acetyl-CoA = O-acetyl-L-homoserine + CoA [RHEA:13701]
